Organism: Setaria viridis
Source: PlantRegMap (part 2 of 3)
Method: promoter scan with the factor's binding motif, no further support

Genes with the motif in their promoter, continued:
Sevir.3G178400 Sevir.3G244300 Sevir.7G332900 Sevir.6G207300 Sevir.2G419100 Sevir.8G227000 Sevir.6G228900 Sevir.7G114500 Sevir.4G282400 Sevir.5G433700 Sevir.2G367500 Sevir.3G412900 Sevir.6G089500 Sevir.3G426700 Sevir.5G423900 Sevir.7G212500 Sevir.3G030500 Sevir.3G110100 Sevir.7G326000 Sevir.6G039800 Sevir.7G325100 Sevir.7G026000 Sevir.7G321900 Sevir.5G426000 Sevir.7G234700
Sevir.1G071500 Sevir.7G114000 Sevir.9G032500 Sevir.7G196500 Sevir.1G123900 Sevir.8G208400 Sevir.4G179600 Sevir.2G409300 Sevir.9G240900 Sevir.8G054900 Sevir.6G178300 Sevir.2G191400 Sevir.3G350400 Sevir.2G044500 Sevir.9G225500 Sevir.2G118800 Sevir.5G302900 Sevir.1G277100 Sevir.2G042100 Sevir.8G054000 Sevir.9G414900 Sevir.4G282900 Sevir.4G258700 Sevir.7G210600 Sevir.9G096900
Sevir.9G438200 Sevir.9G271400 Sevir.1G125600 Sevir.1G346600 Sevir.2G073500 Sevir.7G039800 Sevir.5G258700 Sevir.5G451900 Sevir.4G180800 Sevir.7G281800 Sevir.4G124400 Sevir.9G351900 Sevir.1G203500 Sevir.2G317100 Sevir.6G126000 Sevir.7G117400 Sevir.2G209600 Sevir.6G180300 Sevir.5G387800 Sevir.2G137600 Sevir.1G327900 Sevir.4G094700 Sevir.9G198800 Sevir.5G228900 Sevir.6G021600
Sevir.2G366500 Sevir.4G022500 Sevir.8G145000 Sevir.8G114900 Sevir.2G059600 Sevir.9G091900 Sevir.3G027700 Sevir.9G009400 Sevir.7G053300 Sevir.9G049700 Sevir.3G399600 Sevir.2G435600 Sevir.7G086800 Sevir.7G171300 Sevir.9G286700 Sevir.2G119000 Sevir.9G227900 Sevir.9G094200 Sevir.2G430900 Sevir.8G067500 Sevir.9G124200 Sevir.9G582400 Sevir.5G082500 Sevir.9G343500 Sevir.1G220200
Sevir.5G327800 Sevir.2G390500 Sevir.9G240200 Sevir.5G266700 Sevir.9G499100 Sevir.2G014700 Sevir.3G176200 Sevir.5G027700 Sevir.4G158600 Sevir.5G044200 Sevir.2G197300 Sevir.9G025100 Sevir.8G232400 Sevir.4G023800 Sevir.3G055400 Sevir.1G137600 Sevir.8G257100 Sevir.2G388300 Sevir.8G107300 Sevir.3G001300 Sevir.4G229700 Sevir.5G074600 Sevir.2G415000 Sevir.4G087600 Sevir.2G126800
Sevir.5G231400 Sevir.9G144000 Sevir.3G361100 Sevir.2G067200 Sevir.4G280200 Sevir.9G380300 Sevir.5G207900 Sevir.9G566500 Sevir.4G236100 Sevir.3G174900 Sevir.3G067500 Sevir.1G169000 Sevir.2G128100 Sevir.4G193200 Sevir.1G113200 Sevir.9G006700 Sevir.1G054900 Sevir.7G167500 Sevir.5G412000 Sevir.5G180400 Sevir.2G109400 Sevir.9G529000 Sevir.9G198200 Sevir.7G211600 Sevir.7G063300
Sevir.5G234400 Sevir.6G224800 Sevir.7G179600 Sevir.4G137900 Sevir.3G034500 Sevir.7G230900 Sevir.6G213000 Sevir.2G396400 Sevir.9G399000 Sevir.1G203900 Sevir.9G404400 Sevir.1G246700 Sevir.7G121400 Sevir.4G201100 Sevir.9G120400 Sevir.7G101900 Sevir.4G031900 Sevir.4G293400 Sevir.1G365800 Sevir.6G072000 Sevir.2G402600 Sevir.7G292200 Sevir.1G126000 Sevir.5G032200 Sevir.2G324900
Sevir.2G278400 Sevir.8G219100 Sevir.7G300000 Sevir.7G277000 Sevir.3G094000 Sevir.2G325400 Sevir.4G265600 Sevir.9G002900 Sevir.9G373700 Sevir.1G155700 Sevir.9G138900 Sevir.3G144700 Sevir.9G267400 Sevir.6G205700 Sevir.9G204000 Sevir.8G065400 Sevir.5G104400 Sevir.7G000300 Sevir.5G218800 Sevir.1G290200 Sevir.9G239100 Sevir.5G293700 Sevir.3G033700 Sevir.2G173900 Sevir.8G260700
Sevir.2G407100 Sevir.9G531800 Sevir.2G435900 Sevir.7G204100 Sevir.1G386000 Sevir.2G326900 Sevir.6G036600 Sevir.6G033500 Sevir.6G027900 Sevir.5G274300 Sevir.4G019700 Sevir.2G284200 Sevir.1G131700 Sevir.4G088800 Sevir.5G310500 Sevir.2G403200 Sevir.6G210800 Sevir.2G396500 Sevir.9G315700 Sevir.3G051200 Sevir.1G304100 Sevir.9G494700 Sevir.6G144600 Sevir.1G102800 Sevir.4G253600
Sevir.1G052700 Sevir.2G058700 Sevir.5G108200 Sevir.8G255900 Sevir.9G102800 Sevir.3G126400 Sevir.2G285900 Sevir.6G072800 Sevir.6G243800 Sevir.9G545000 Sevir.2G448600 Sevir.8G127300 Sevir.2G053900 Sevir.9G483000 Sevir.5G302600 Sevir.9G483300 Sevir.5G184200 Sevir.9G053300 Sevir.5G152300 Sevir.9G152500 Sevir.4G289500 Sevir.3G141300 Sevir.5G230600 Sevir.1G299500 Sevir.4G139900
Sevir.9G406000 Sevir.7G113400 Sevir.3G317900 Sevir.1G341400 Sevir.7G219700 Sevir.1G336000 Sevir.4G139000 Sevir.9G463900 Sevir.5G408000 Sevir.4G276700 Sevir.5G414100 Sevir.1G254800 Sevir.9G455800 Sevir.2G301700 Sevir.7G065100 Sevir.9G210100 Sevir.4G203100 Sevir.4G281200 Sevir.3G415600 Sevir.3G395400 Sevir.1G379200 Sevir.9G482000 Sevir.4G039000 Sevir.4G210500 Sevir.9G256100
Sevir.7G292100 Sevir.9G556400 Sevir.9G162000 Sevir.2G424900 Sevir.1G120100 Sevir.4G050900 Sevir.1G034800 Sevir.7G143700 Sevir.9G116200 Sevir.9G321200 Sevir.8G174100 Sevir.7G076900 Sevir.2G227900 Sevir.1G170600 Sevir.2G166400 Sevir.2G446900 Sevir.2G172000 Sevir.8G118600 Sevir.2G137300 Sevir.5G220100 Sevir.2G118700 Sevir.6G195900 Sevir.4G163800 Sevir.5G363200 Sevir.3G249700
Sevir.8G045100 Sevir.9G494500 Sevir.9G519200 Sevir.7G207300 Sevir.2G336500 Sevir.6G234600 Sevir.7G300600 Sevir.9G302900 Sevir.9G293900 Sevir.2G187900 Sevir.1G080300 Sevir.1G037200 Sevir.2G072000 Sevir.2G007400 Sevir.7G099300 Sevir.3G364800 Sevir.3G278500 Sevir.8G004000 Sevir.8G261100 Sevir.9G215400 Sevir.4G007300 Sevir.5G408200 Sevir.2G028400 Sevir.5G243500 Sevir.9G407700
Sevir.2G302900 Sevir.2G095700 Sevir.5G019800 Sevir.2G097200 Sevir.5G071200 Sevir.7G282900 Sevir.7G241700 Sevir.1G187400 Sevir.7G294900 Sevir.3G062900 Sevir.2G408100 Sevir.5G385700 Sevir.3G068600 Sevir.2G022500 Sevir.3G013000 Sevir.9G578800 Sevir.8G019300 Sevir.8G253800 Sevir.7G033700 Sevir.3G290100 Sevir.4G257700 Sevir.1G331800 Sevir.4G094300 Sevir.3G088300 Sevir.5G076100
Sevir.9G035100 Sevir.5G373800 Sevir.5G312700 Sevir.9G267500 Sevir.1G289800 Sevir.4G218000 Sevir.6G198200 Sevir.2G299400 Sevir.9G399500 Sevir.3G153000 Sevir.2G394800 Sevir.1G100500 Sevir.7G015400 Sevir.9G492900 Sevir.6G219800 Sevir.3G378000 Sevir.6G066300 Sevir.7G302900 Sevir.2G328800 Sevir.4G021900 Sevir.8G192400 Sevir.4G064600 Sevir.6G017000 Sevir.2G206600 Sevir.3G306900
Sevir.7G143800 Sevir.2G420200 Sevir.9G449700 Sevir.9G327200 Sevir.1G324100 Sevir.5G102200 Sevir.1G150600 Sevir.6G153100 Sevir.3G192900 Sevir.9G578500 Sevir.6G228000 Sevir.8G098900 Sevir.4G050700 Sevir.2G376900 Sevir.5G124100 Sevir.J010200 Sevir.6G014000 Sevir.9G025800 Sevir.2G019000 Sevir.7G171400 Sevir.3G413000 Sevir.2G128600 Sevir.5G389000 Sevir.7G322700 Sevir.3G355300
Sevir.5G440900 Sevir.2G052500 Sevir.9G140100 Sevir.1G240600 Sevir.6G190500 Sevir.3G234500 Sevir.9G126600 Sevir.1G328000 Sevir.6G250800 Sevir.8G167200 Sevir.9G014000 Sevir.1G292300 Sevir.6G132700 Sevir.4G141600 Sevir.2G289700 Sevir.6G185500 Sevir.5G381600 Sevir.9G131000 Sevir.4G177000 Sevir.2G008400 Sevir.9G003900 Sevir.8G140800 Sevir.4G065400 Sevir.5G047200 Sevir.2G337700
Sevir.7G093600 Sevir.1G152000 Sevir.1G062200 Sevir.1G045100 Sevir.6G223600 Sevir.1G234500 Sevir.7G131800 Sevir.8G142100 Sevir.8G240000 Sevir.1G093800 Sevir.5G339100 Sevir.3G196000 Sevir.9G093700 Sevir.2G369700 Sevir.4G066300 Sevir.1G005200 Sevir.2G072500 Sevir.2G433800 Sevir.1G255400 Sevir.2G096600 Sevir.4G298800 Sevir.8G001800 Sevir.2G427300 Sevir.4G258200 Sevir.9G360500
Sevir.4G142300 Sevir.7G311000 Sevir.8G191700 Sevir.8G174900 Sevir.9G069400 Sevir.9G583800 Sevir.6G161100 Sevir.9G273700 Sevir.9G521700 Sevir.3G036900 Sevir.3G394500 Sevir.3G378300 Sevir.2G453000 Sevir.9G502700 Sevir.3G286100 Sevir.1G353200 Sevir.2G355600 Sevir.2G309900 Sevir.7G150000 Sevir.3G139300 Sevir.3G108400 Sevir.9G400400 Sevir.5G470800 Sevir.6G146400 Sevir.1G294400
Sevir.1G351300 Sevir.9G552900 Sevir.3G270400 Sevir.5G437800 Sevir.9G046500 Sevir.9G485800 Sevir.9G136400 Sevir.5G073300 Sevir.4G030800 Sevir.3G216000 Sevir.5G395200 Sevir.3G128100 Sevir.7G328300 Sevir.4G255600 Sevir.7G242000 Sevir.2G155900 Sevir.9G137700 Sevir.4G089700 Sevir.1G147700 Sevir.3G394200 Sevir.5G221400 Sevir.5G459200 Sevir.4G223600 Sevir.1G220500 Sevir.3G089600
Sevir.7G149200 Sevir.2G086500 Sevir.5G405400 Sevir.4G122400 Sevir.4G140100 Sevir.2G077000 Sevir.9G566000 Sevir.8G139700 Sevir.3G139100 Sevir.2G313800 Sevir.1G350200 Sevir.7G140800 Sevir.4G072100 Sevir.4G095100 Sevir.6G091200 Sevir.6G163600 Sevir.6G153300 Sevir.9G378300 Sevir.4G184500 Sevir.3G112800 Sevir.5G224300 Sevir.9G135800 Sevir.3G211000 Sevir.7G335700 Sevir.6G042700
Sevir.3G312400 Sevir.3G024500 Sevir.2G099600 Sevir.3G163100 Sevir.5G277800 Sevir.2G039900 Sevir.5G184000 Sevir.9G358200 Sevir.3G008800 Sevir.4G090600 Sevir.8G128100 Sevir.4G180500 Sevir.4G131200 Sevir.3G420800 Sevir.7G028700 Sevir.3G287700 Sevir.5G104500 Sevir.9G062400 Sevir.4G287800 Sevir.7G035600 Sevir.3G296700 Sevir.9G433000 Sevir.9G158400 Sevir.1G002300 Sevir.9G070100
Sevir.3G109600 Sevir.1G247200 Sevir.5G277000 Sevir.1G386100 Sevir.1G309800 Sevir.7G037200 Sevir.1G376700 Sevir.9G251700 Sevir.6G140500 Sevir.3G118000 Sevir.3G356700 Sevir.4G226300 Sevir.3G229400 Sevir.3G001400 Sevir.2G042500 Sevir.1G282200 Sevir.3G142400 Sevir.7G172000 Sevir.3G176600 Sevir.8G017900 Sevir.6G022200 Sevir.1G055900 Sevir.3G187200 Sevir.2G425200 Sevir.9G027400
Sevir.5G105500 Sevir.4G111000 Sevir.7G331200 Sevir.8G004200 Sevir.7G201200 Sevir.9G049500 Sevir.9G312400 Sevir.3G008000 Sevir.3G403400 Sevir.3G237600 Sevir.3G205700 Sevir.2G428200 Sevir.4G261500 Sevir.5G410500 Sevir.4G185500 Sevir.2G017100 Sevir.9G343700 Sevir.7G228300 Sevir.8G143400 Sevir.9G109500 Sevir.1G285000 Sevir.3G005900 Sevir.9G446500 Sevir.3G267700 Sevir.4G021500
Sevir.4G293000 Sevir.7G172500 Sevir.1G077900 Sevir.2G227100 Sevir.1G003400 Sevir.9G389700 Sevir.8G086700 Sevir.2G348100 Sevir.7G049000 Sevir.6G243100 Sevir.9G485900 Sevir.5G173600 Sevir.7G301400 Sevir.3G185300 Sevir.4G071600 Sevir.1G229000 Sevir.2G411900 Sevir.6G108500 Sevir.3G126200 Sevir.9G575400 Sevir.6G249000 Sevir.1G171300 Sevir.2G088400 Sevir.9G160100 Sevir.2G336200
Sevir.7G208500 Sevir.4G183500 Sevir.5G365900 Sevir.2G304200 Sevir.9G367600 Sevir.9G260600 Sevir.9G412800 Sevir.9G316100 Sevir.1G376100 Sevir.7G247200 Sevir.9G501500 Sevir.2G156300 Sevir.2G408600 Sevir.7G139300 Sevir.8G171300 Sevir.1G092300 Sevir.4G052900 Sevir.8G178800 Sevir.9G128800 Sevir.8G182200 Sevir.2G384600 Sevir.5G258000 Sevir.9G182300 Sevir.9G405300 Sevir.2G164800
Sevir.9G021300 Sevir.5G105600 Sevir.1G134000 Sevir.9G340000 Sevir.4G064700 Sevir.2G013800 Sevir.7G174900 Sevir.9G284400 Sevir.3G044700 Sevir.4G064900 Sevir.4G264100 Sevir.3G427200 Sevir.9G512800 Sevir.4G304600 Sevir.5G015300 Sevir.3G035700 Sevir.5G365500 Sevir.3G138300 Sevir.2G424500 Sevir.2G301900 Sevir.2G198700 Sevir.1G109000 Sevir.1G247500 Sevir.6G170400 Sevir.1G379300
Sevir.2G187300 Sevir.8G060000 Sevir.8G197200 Sevir.5G096000 Sevir.9G540700 Sevir.1G293600 Sevir.9G160500 Sevir.2G002400 Sevir.8G063700 Sevir.8G201900 Sevir.2G354200 Sevir.5G080900 Sevir.5G297700 Sevir.9G442800 Sevir.3G224300 Sevir.3G202600 Sevir.3G416200 Sevir.6G136500 Sevir.9G484700 Sevir.2G410500 Sevir.9G270400 Sevir.9G559300 Sevir.5G471100 Sevir.6G117400 Sevir.9G453700
Sevir.1G369900 Sevir.3G379000 Sevir.6G104200 Sevir.2G379100 Sevir.3G096200 Sevir.7G340200 Sevir.1G291200 Sevir.8G224000 Sevir.5G270100 Sevir.8G231100 Sevir.9G488600 Sevir.2G095300 Sevir.3G348300 Sevir.9G034100 Sevir.3G155300 Sevir.8G073500 Sevir.2G013900 Sevir.9G050100 Sevir.6G179500 Sevir.2G429100 Sevir.9G542100 Sevir.4G149300 Sevir.9G300600 Sevir.9G092300 Sevir.8G021300
Sevir.2G121000 Sevir.4G084100 Sevir.2G245000 Sevir.2G072800 Sevir.2G423900 Sevir.2G228800 Sevir.5G074700 Sevir.1G010600 Sevir.5G420200 Sevir.3G384000 Sevir.2G158700 Sevir.9G196300 Sevir.2G230400 Sevir.2G430800 Sevir.9G195700 Sevir.3G239900 Sevir.6G207500 Sevir.6G223000 Sevir.2G347800 Sevir.8G056700 Sevir.3G006900 Sevir.4G025300 Sevir.2G215900 Sevir.8G107700 Sevir.9G002400
Sevir.8G196400 Sevir.3G130000 Sevir.7G100300 Sevir.6G119000 Sevir.9G238300 Sevir.9G363400 Sevir.9G088900 Sevir.7G030100 Sevir.4G005800 Sevir.6G060300 Sevir.7G270300 Sevir.9G249700 Sevir.2G329100 Sevir.3G350000 Sevir.4G269100 Sevir.6G226800 Sevir.9G266400 Sevir.3G423300 Sevir.4G109000 Sevir.5G181600 Sevir.3G022400 Sevir.6G024600 Sevir.5G030100 Sevir.5G148900 Sevir.9G184400
Sevir.3G341900 Sevir.4G250300 Sevir.8G214600 Sevir.8G120700 Sevir.6G069100 Sevir.9G368400 Sevir.6G014400 Sevir.4G302400 Sevir.5G298400 Sevir.1G117900 Sevir.5G140900 Sevir.4G103600 Sevir.2G201700 Sevir.4G065800 Sevir.1G319800 Sevir.6G102500 Sevir.9G032700 Sevir.6G155000 Sevir.3G207200 Sevir.9G113100 Sevir.5G262200 Sevir.9G427700 Sevir.8G142600 Sevir.8G146300 Sevir.7G327600
Sevir.3G292900 Sevir.6G157000 Sevir.1G000600 Sevir.7G186000 Sevir.3G143200 Sevir.7G210100 Sevir.1G248700 Sevir.2G323500 Sevir.3G255800 Sevir.2G217500 Sevir.9G136300 Sevir.9G231500 Sevir.6G259800 Sevir.8G005500 Sevir.6G152000 Sevir.1G255700 Sevir.9G370500 Sevir.4G032700 Sevir.1G160100 Sevir.4G040200 Sevir.5G457300 Sevir.4G052100 Sevir.9G204200 Sevir.2G416900 Sevir.5G178700
Sevir.2G138600 Sevir.7G268800 Sevir.2G211100 Sevir.1G365500 Sevir.3G034300 Sevir.1G024000 Sevir.4G209600 Sevir.7G178300 Sevir.7G088500 Sevir.7G249300 Sevir.9G535500 Sevir.J001300 Sevir.6G148200 Sevir.9G279700 Sevir.6G074900 Sevir.4G245200 Sevir.7G144200 Sevir.3G126500 Sevir.5G382300 Sevir.7G123300 Sevir.9G181700 Sevir.9G125400 Sevir.8G135500 Sevir.9G260100 Sevir.6G206600
Sevir.9G103000 Sevir.5G197500 Sevir.3G118100 Sevir.2G020700 Sevir.5G330200 Sevir.2G299100 Sevir.3G027400 Sevir.2G226800 Sevir.2G060900 Sevir.6G173600 Sevir.7G186700 Sevir.9G240300 Sevir.1G370200 Sevir.3G034400 Sevir.6G062200 Sevir.9G293700 Sevir.2G132400 Sevir.4G137100 Sevir.1G265800 Sevir.4G037000 Sevir.1G344900 Sevir.2G053800 Sevir.3G080000 Sevir.5G034500 Sevir.9G049800
Sevir.7G324300 Sevir.2G181000 Sevir.8G013000 Sevir.7G025300 Sevir.8G177300 Sevir.2G420000 Sevir.6G198000 Sevir.3G329800 Sevir.5G038200 Sevir.5G144800 Sevir.9G558800 Sevir.7G207600 Sevir.2G283500 Sevir.9G570800 Sevir.6G022400 Sevir.7G026300 Sevir.3G278700 Sevir.5G202800 Sevir.2G361200 Sevir.6G212300 Sevir.9G067500 Sevir.4G038500 Sevir.9G532400 Sevir.1G196700 Sevir.1G235500
Sevir.2G272200 Sevir.5G124200 Sevir.9G057900 Sevir.1G024800 Sevir.7G214300 Sevir.6G076500 Sevir.5G241600 Sevir.3G153700 Sevir.6G210200 Sevir.2G323700 Sevir.2G271100 Sevir.2G172100 Sevir.3G045700 Sevir.9G574100 Sevir.4G058700 Sevir.6G009700 Sevir.4G294900 Sevir.5G048900 Sevir.1G197100 Sevir.8G184600 Sevir.2G294900 Sevir.9G468800 Sevir.8G044400 Sevir.4G137500 Sevir.4G149500
Sevir.3G090300 Sevir.3G208400 Sevir.2G207600 Sevir.5G009700 Sevir.2G087700 Sevir.1G173300 Sevir.3G277800 Sevir.7G157500 Sevir.6G119400 Sevir.9G461500 Sevir.9G158700 Sevir.2G174000 Sevir.5G369900 Sevir.4G157200 Sevir.3G399300 Sevir.4G001300 Sevir.7G324600 Sevir.7G178600 Sevir.9G405100 Sevir.9G115400 Sevir.7G083900 Sevir.8G168800 Sevir.1G159200 Sevir.5G470900 Sevir.3G015100
Sevir.9G161800 Sevir.4G094600 Sevir.7G180100 Sevir.7G034500 Sevir.2G076200 Sevir.2G057500 Sevir.5G045500 Sevir.2G359700 Sevir.3G129500 Sevir.7G101300 Sevir.5G218900 Sevir.7G103300 Sevir.8G238400 Sevir.8G009000 Sevir.4G026700 Sevir.2G020200 Sevir.1G016300 Sevir.6G143600 Sevir.1G076700 Sevir.9G341100 Sevir.2G130800 Sevir.4G272400 Sevir.9G229600 Sevir.1G049300 Sevir.8G071700
Sevir.5G377700 Sevir.9G142800 Sevir.5G163200 Sevir.9G517700 Sevir.1G373200 Sevir.6G222000 Sevir.9G193200 Sevir.3G212700 Sevir.9G519100 Sevir.7G024500 Sevir.9G568600 Sevir.7G062100 Sevir.2G387200 Sevir.2G088500 Sevir.9G143700 Sevir.6G196900 Sevir.9G404100 Sevir.9G065600 Sevir.3G357600 Sevir.9G128200 Sevir.2G400300 Sevir.6G014600 Sevir.9G360600 Sevir.1G067100 Sevir.4G273400
Sevir.2G069400 Sevir.3G073700 Sevir.1G010800 Sevir.8G222200 Sevir.3G313800 Sevir.5G041100 Sevir.5G381100 Sevir.4G146200 Sevir.3G387600 Sevir.9G044300 Sevir.2G256700 Sevir.1G221600 Sevir.9G427900 Sevir.9G134400 Sevir.9G509300 Sevir.7G232600 Sevir.9G356500 Sevir.8G175500 Sevir.3G003100 Sevir.5G024900 Sevir.9G006200 Sevir.7G293100 Sevir.1G265600 Sevir.7G223000 Sevir.5G293500
Sevir.6G076700 Sevir.7G114400 Sevir.2G370700 Sevir.7G335900 Sevir.6G198900 Sevir.7G217700 Sevir.7G280600 Sevir.6G032000 Sevir.9G085700 Sevir.6G212000 Sevir.5G424800 Sevir.2G203800 Sevir.7G182000 Sevir.2G317300 Sevir.8G243500 Sevir.2G088700 Sevir.9G148100 Sevir.6G158200 Sevir.2G237900 Sevir.3G288000 Sevir.5G446300 Sevir.2G164500 Sevir.6G057300 Sevir.8G255300 Sevir.8G174800
Sevir.9G532000 Sevir.7G089500 Sevir.1G045800 Sevir.2G383800 Sevir.1G009200 Sevir.2G179000 Sevir.3G368100 Sevir.6G240600 Sevir.9G042500 Sevir.6G097200 Sevir.5G109000 Sevir.1G331300 Sevir.7G075400 Sevir.7G036700 Sevir.9G571400 Sevir.9G184200 Sevir.9G277800 Sevir.1G224800 Sevir.9G482600 Sevir.5G449400 Sevir.6G001500 Sevir.7G010200 Sevir.3G024400 Sevir.9G453800 Sevir.9G550800
Sevir.5G137300 Sevir.5G413000 Sevir.2G254500 Sevir.2G434200 Sevir.1G346800 Sevir.2G192800 Sevir.3G269300 Sevir.2G285700 Sevir.2G425400 Sevir.2G283400 Sevir.2G233500 Sevir.5G154600 Sevir.3G377000 Sevir.2G343600 Sevir.9G175900 Sevir.2G099400 Sevir.4G132000 Sevir.2G277700 Sevir.9G273800 Sevir.3G138200 Sevir.2G029900 Sevir.1G173900 Sevir.7G222700 Sevir.5G150900 Sevir.7G065800
Sevir.4G219500 Sevir.6G125900 Sevir.9G401800 Sevir.5G413100 Sevir.3G350300 Sevir.8G155800 Sevir.1G330400 Sevir.9G133300 Sevir.4G249900 Sevir.9G021200 Sevir.3G219600 Sevir.7G321200 Sevir.4G279800 Sevir.9G267600 Sevir.4G022200 Sevir.9G111600 Sevir.4G290400 Sevir.3G325500 Sevir.8G148100 Sevir.5G010900 Sevir.9G035600 Sevir.7G338800 Sevir.9G349200 Sevir.2G190700 Sevir.5G149800
Sevir.7G271400 Sevir.9G108200 Sevir.9G409600 Sevir.1G093700 Sevir.7G087400 Sevir.5G199600 Sevir.2G404600 Sevir.9G403400 Sevir.5G304900 Sevir.9G165000 Sevir.8G199500 Sevir.8G223800 Sevir.2G421700 Sevir.3G020500 Sevir.9G373400 Sevir.2G161200 Sevir.9G497700 Sevir.7G217800 Sevir.9G142900 Sevir.4G097800 Sevir.3G426400 Sevir.3G173200 Sevir.5G167900 Sevir.7G037400 Sevir.3G348100
Sevir.1G339400 Sevir.3G416400 Sevir.7G125000 Sevir.7G272600 Sevir.3G214200 Sevir.8G136300 Sevir.7G126800 Sevir.2G388800 Sevir.4G206000 Sevir.6G255600 Sevir.5G455000 Sevir.7G109700 Sevir.3G057100 Sevir.2G352600 Sevir.8G089700 Sevir.4G302300 Sevir.9G100900 Sevir.6G018800 Sevir.9G230800 Sevir.2G226400 Sevir.1G208500 Sevir.1G278300 Sevir.2G401200 Sevir.3G328900 Sevir.4G004700
Sevir.1G105200 Sevir.6G248900 Sevir.1G084300 Sevir.4G008100 Sevir.9G204600 Sevir.9G203800 Sevir.2G055900 Sevir.5G428500 Sevir.2G455700 Sevir.2G179900 Sevir.7G248700 Sevir.4G037700 Sevir.9G051400 Sevir.J005900 Sevir.3G255900 Sevir.2G275000 Sevir.7G106800 Sevir.9G072800 Sevir.1G066000 Sevir.2G352400 Sevir.8G074300 Sevir.1G217200 Sevir.5G212400 Sevir.9G192100 Sevir.6G140100
Sevir.9G377300 Sevir.9G043900 Sevir.4G016300 Sevir.6G142500 Sevir.1G269700 Sevir.7G051200 Sevir.5G078300 Sevir.5G343100 Sevir.2G077300 Sevir.4G185200 Sevir.2G166100 Sevir.7G237100 Sevir.1G127900 Sevir.2G283000 Sevir.1G028000 Sevir.5G442600 Sevir.3G260900 Sevir.9G545900 Sevir.6G161800 Sevir.2G075100 Sevir.3G350600 Sevir.3G350800 Sevir.3G251200 Sevir.6G170700 Sevir.5G202900
Sevir.6G083200 Sevir.2G041700 Sevir.9G114400 Sevir.6G050200 Sevir.3G178500 Sevir.8G205300 Sevir.2G452200 Sevir.3G268500 Sevir.2G402500 Sevir.9G150100 Sevir.1G298000 Sevir.9G276500 Sevir.4G023200 Sevir.2G022400 Sevir.2G310500 Sevir.3G306300 Sevir.5G352400 Sevir.2G066000 Sevir.7G114200 Sevir.9G087600 Sevir.7G047100 Sevir.2G421000 Sevir.1G179500 Sevir.5G250500 Sevir.1G241900
Sevir.9G406200 Sevir.3G369800 Sevir.8G052800 Sevir.2G455200 Sevir.5G005700 Sevir.1G227100 Sevir.2G361300 Sevir.8G110700 Sevir.8G044100 Sevir.9G013700 Sevir.2G044700 Sevir.4G019900 Sevir.3G317600 Sevir.2G119800 Sevir.5G372100 Sevir.4G075000 Sevir.9G555500 Sevir.1G059200 Sevir.1G058300 Sevir.2G320100 Sevir.1G079600 Sevir.5G468900 Sevir.8G224300 Sevir.2G343800 Sevir.5G221600
Sevir.4G160000 Sevir.3G144100 Sevir.3G156800 Sevir.5G214400 Sevir.7G279800 Sevir.8G223700 Sevir.4G247300 Sevir.9G254600 Sevir.4G286300 Sevir.5G430700 Sevir.2G127400 Sevir.5G043600 Sevir.6G081200 Sevir.6G007700 Sevir.1G281300 Sevir.4G294400 Sevir.3G286200 Sevir.5G011400 Sevir.3G417000 Sevir.8G170700 Sevir.5G139500 Sevir.5G370600 Sevir.4G193500 Sevir.4G086500 Sevir.7G090700
Sevir.5G103700 Sevir.9G295200 Sevir.1G326100 Sevir.1G003000 Sevir.1G362400 Sevir.4G265300 Sevir.2G077200 Sevir.3G148600 Sevir.2G276100 Sevir.8G050200 Sevir.9G292200 Sevir.3G163600 Sevir.1G083000 Sevir.2G400100 Sevir.6G117000 Sevir.4G228700 Sevir.1G315500 Sevir.8G232200 Sevir.6G117300 Sevir.2G327700 Sevir.2G238300 Sevir.5G102000 Sevir.3G088700 Sevir.5G348500 Sevir.5G416500
Sevir.6G203400 Sevir.3G380700 Sevir.9G156300 Sevir.5G363400 Sevir.9G011500 Sevir.4G195200 Sevir.3G205500 Sevir.3G226400 Sevir.4G093200 Sevir.9G411300 Sevir.1G142500 Sevir.1G078400 Sevir.7G156000 Sevir.5G047100 Sevir.2G455300 Sevir.6G092600 Sevir.9G347900 Sevir.2G219300 Sevir.7G013400 Sevir.7G302700 Sevir.3G326400 Sevir.9G221700 Sevir.4G073200 Sevir.6G017200 Sevir.8G182800
Sevir.4G213200 Sevir.3G044300 Sevir.2G157600 Sevir.5G335200 Sevir.3G197600 Sevir.2G294200 Sevir.2G274200 Sevir.2G067100 Sevir.1G031400 Sevir.3G198100 Sevir.2G149800 Sevir.6G081000 Sevir.9G017100 Sevir.1G014400 Sevir.4G301900 Sevir.5G039100 Sevir.3G031200 Sevir.9G347700 Sevir.1G083800 Sevir.5G470700 Sevir.5G423300 Sevir.5G321500 Sevir.8G175300 Sevir.6G186700 Sevir.4G095200
Sevir.8G232100 Sevir.5G320200 Sevir.3G163800 Sevir.2G420900 Sevir.3G370500 Sevir.2G006900 Sevir.5G067500 Sevir.7G324400 Sevir.5G280300 Sevir.6G121000 Sevir.5G006100 Sevir.2G360100 Sevir.5G092200 Sevir.1G307900 Sevir.6G221000 Sevir.6G042900 Sevir.5G027300 Sevir.1G066600 Sevir.5G135900 Sevir.2G310300 Sevir.1G084700 Sevir.1G193400 Sevir.2G243000 Sevir.6G143900 Sevir.4G104500
Sevir.5G188000 Sevir.7G121900 Sevir.8G018600 Sevir.3G328200 Sevir.2G189400 Sevir.6G152300 Sevir.9G577700 Sevir.3G353700 Sevir.4G024700 Sevir.6G052400 Sevir.4G000400 Sevir.8G220100 Sevir.7G001400 Sevir.7G234600 Sevir.3G346100 Sevir.8G039300 Sevir.7G213500 Sevir.7G221500 Sevir.9G548000 Sevir.2G213200 Sevir.3G275800 Sevir.9G437800 Sevir.7G059800 Sevir.4G180300 Sevir.6G231700
Sevir.2G356800 Sevir.1G033800 Sevir.4G026400 Sevir.9G375900 Sevir.2G260400 Sevir.3G177000 Sevir.5G338900 Sevir.1G083700 Sevir.8G122600 Sevir.7G027200 Sevir.9G101200 Sevir.3G191700 Sevir.2G296100 Sevir.4G279500 Sevir.3G319100 Sevir.8G104600 Sevir.2G206100 Sevir.4G049200 Sevir.4G295700 Sevir.9G155400 Sevir.8G246600 Sevir.3G363400 Sevir.2G111500 Sevir.4G221100 Sevir.6G142400

Regulon: Sevir.1G055400 targets
